Organism: Wenyingzhuangia fucanilytica. Proteins placed by automatic annotation (unreviewed entries).

Sub-pathway: menaquinol from 1,4-dihydroxy-2-naphthoate
Step 1 of 2: 1,4-dihydroxy-2-naphthoate polyprenyltransferase (EC 2.5.1.74). Genes: menA (AXE80_10505, A0A1B1Y7E9)
  an all-trans-polyprenyl diphosphate + 1,4-dihydroxy-2-naphthoate + H(+) = a 2-demethylmenaquinol + CO2 + diphosphate [RHEA:26478]
Step 2 of 2: demethylmenaquinone methyltransferase (EC 2.1.1.163). Genes: menG (AXE80_00935, A0A1B1Y2E7)
  a 2-demethylmenaquinol + S-adenosyl-L-methionine = a menaquinol + S-adenosyl-L-homocysteine + H(+) [RHEA:42640]

Not placed at a step:
Member: 2-succinyl-5-enolpyruvyl-6-hydroxy-3-cyclohexene-1-carboxylic-acid synthase (EC 2.2.1.9). Genes: menD (AXE80_09975, A0A1B1Y742)
  isochorismate + 2-oxoglutarate + H(+) = 5-enolpyruvoyl-6-hydroxy-2-succinyl-cyclohex-3-ene-1-carboxylate + CO2 [RHEA:25593]
Member: 1,4-dihydroxy-2-naphthoyl-CoA synthase (EC 4.1.3.36). Genes: menB (AXE80_01860, A0A1B1Y9I5)
  2-succinylbenzoyl-CoA + H(+) = 1,4-dihydroxy-2-naphthoyl-CoA + H2O [RHEA:26562]

Pathway: menaquinone biosynthesis (quinol/quinone metabolism) in Wenyingzhuangia fucanilytica.
